Organism: Tolypocladium ophioglossoides CBS 100239. Proteins placed by automatic annotation (unreviewed entries).

Member: UDP-N-acetylglucosamine--dolichyl-phosphate N-acetylglucosaminephosphotransferase (EC 2.7.8.15). Genes: TOPH_07473 (A0A0L0N1F1)
  a di-trans,poly-cis-dolichyl phosphate + UDP-N-acetyl-alpha-D-glucosamine = an N-acetyl-alpha-D-glucosaminyl-diphospho-di-trans,poly-cis-dolichol + UMP [RHEA:13289]
Member: dolichyldiphosphatase (EC 3.6.1.43). Genes: TOPH_01788 (A0A0L0NHQ6)
  a di-trans,poly-cis-dolichyl diphosphate + H2O = a di-trans,poly-cis-dolichyl phosphate + phosphate + H(+) [RHEA:14385]
Member: dolichyl-phosphate beta-D-mannosyltransferase (EC 2.4.1.83). Genes: TOPH_05801 (A0A0L0N5M0)
  a di-trans,poly-cis-dolichyl phosphate + GDP-alpha-D-mannose = a di-trans,poly-cis-dolichyl beta-D-mannosyl phosphate + GDP [RHEA:21184]
Member: dolichyl-diphosphooligosaccharide--protein glycotransferase (EC 2.4.99.18). Genes: TOPH_00197 (A0A0L0NLH0)
  a di-trans,poly-cis-dolichyl diphosphooligosaccharide + L-asparaginyl-[protein] = N(4)-(oligosaccharide-(1->4)-N-acetyl-beta-D-glucosaminyl-(1->4)-N-acetyl-beta-D-glucosaminyl)-L-asparaginyl-[protein] + a di-trans,poly-cis-dolichyl diphosphate + H(+) [RHEA:22980]
Member: GDP-Man:Man2GlcNAc2-PP-dolichol alpha-1,6-mannosyltransferase (EC 2.4.1.257); GDP-Man:Man1GlcNAc2-PP-dolichol alpha-1,3-mannosyltransferase (EC 2.4.1.132). Genes: TOPH_00762 (A0A0L0NJJ9)
  an alpha-D-Man-(1->3)-beta-D-Man-(1->4)-beta-D-GlcNAc-(1->4)-alpha-D-GlcNAc-diphospho-di-trans,poly-cis-dolichol + GDP-alpha-D-mannose = an alpha-D-Man-(1->3)-[alpha-D-Man-(1->6)]-beta-D-Man-(1->4)-beta-D-GlcNAc-(1->4)-alpha-D-GlcNAc-diphospho-di-trans,poly-cis-dolichol + GDP + H(+) [RHEA:29519]
  a beta-D-Man-(1->4)-beta-D-GlcNAc-(1->4)-alpha-D-GlcNAc-diphospho-di-trans,poly-cis-dolichol + GDP-alpha-D-mannose = an alpha-D-Man-(1->3)-beta-D-Man-(1->4)-beta-D-GlcNAc-(1->4)-alpha-D-GlcNAc-diphospho-di-trans,poly-cis-dolichol + GDP + H(+) [RHEA:29515]
Member: dolichyl-P-Man:Man5GlcNAc2-PP-dolichol alpha-1,3-mannosyltransferase (EC 2.4.1.258). Genes: TOPH_03571 (A0A0L0NCV8)
  an alpha-D-Man-(1->2)-alpha-D-Man-(1->2)-alpha-D-Man-(1->3)-[alpha-D-Man-(1->6)]-beta-D-Man-(1->4)-beta-D-GlcNAc-(1->4)-alpha-D-GlcNAc-diphospho-di-trans,poly-cis-dolichol + a di-trans,poly-cis-dolichyl beta-D-mannosyl phosphate = an alpha-D-Man-(1->2)-alpha-D-Man-(1->2)-alpha-D-Man-(1->3)-[alpha-D-Man-(1->3)-alpha-D-Man-(1->6)]-beta-D-Man-(1->4)-beta-D-GlcNAc-(1->4)-alpha-D-GlcNAc-diphospho-di-trans,poly-cis-dolichol + a di-trans,poly-cis-dolichyl phosphate + H(+) [RHEA:29527]
Member: dolichyl-P-Man:Man7GlcNAc2-PP-dolichol alpha-1,6-mannosyltransferase (EC 2.4.1.260). Genes: TOPH_05079 (A0A0L0N7R9)
  an alpha-D-Man-(1->2)-alpha-D-Man-(1->2)-alpha-D-Man-(1->3)-[alpha-D-Man-(1->2)-alpha-D-Man-(1->3)-alpha-D-Man-(1->6)]-beta-D-Man-(1->4)-beta-D-GlcNAc-(1->4)-alpha-D-GlcNAc-diphospho-di-trans,poly-cis-dolichol + a di-trans,poly-cis-dolichyl beta-D-mannosyl phosphate = an alpha-D-Man-(1->2)-alpha-D-Man-(1->2)-alpha-D-Man-(1->3)-[alpha-D-Man-(1->2)-alpha-D-Man-(1->3)-[alpha-D-Man-(1->6)]-alpha-D-Man-(1->6)]-beta-D-Man-(1->4)-beta-D-GlcNAc-(1->4)-alpha-D-GlcNAc-diphospho-di-trans,poly-cis-dolichol + a di-trans,poly-cis-dolichyl phosphate + H(+) [RHEA:29535]
Member: dolichyl-P-Glc:Glc2Man9GlcNAc2-PP-dolichol alpha-1,2-glucosyltransferase (EC 2.4.1.256). Genes: TOPH_03589 (A0A0L0NCG0)
  an alpha-D-Glc-(1->3)-alpha-D-Glc-(1->3)-alpha-D-Man-(1->2)-alpha-D-Man-(1->2)-alpha-D-Man-(1->3)-[alpha-D-Man-(1->2)-alpha-D-Man-(1->3)-[alpha-D-Man-(1->2)-alpha-D-Man-(1->6)]-alpha-D-Man-(1->6)]-beta-D-Man-(1->4)-beta-D-GlcNAc-(1->4)-alpha-D-GlcNAc-diphospho-di-trans,poly-cis-dolichol + a di-trans,poly-cis-dolichyl beta-D-glucosyl phosphate = a alpha-D-Glc-(1->2)-alpha-D-Glc-(1->3)-alpha-D-Glc-(1->3)-alpha-D-Man-(1->2)-alpha-D-Man-(1->2)-alpha-D-Man-(1->3)-[alpha-D-Man-(1->2)-alpha-D-Man-(1->3)-[alpha-D-Man-(1->2)-alpha-D-Man-(1->6)]-alpha-D-Man-(1->6)]-beta-D-Man-(1->4)-beta-D-GlcNAc-(1->4)-alpha-D-GlcNAc-diphospho-di-trans,poly-cis-dolichol + a di-trans,poly-cis-dolichyl phosphate + H(+) [RHEA:29543]
Member: dolichyl-P-Glc:Glc1Man9GlcNAc2-PP-dolichol alpha-1,3-glucosyltransferase (EC 2.4.1.265). Genes: TOPH_03771 (A0A0L0NBP5)
  an alpha-D-Glc-(1->3)-alpha-D-Man-(1->2)-alpha-D-Man-(1->2)-alpha-D-Man-(1->3)-[alpha-D-Man-(1->2)-alpha-D-Man-(1->3)-[alpha-D-Man-(1->2)-alpha-D-Man-(1->6)]-alpha-D-Man-(1->6)]-beta-D-Man-(1->4)-beta-D-GlcNAc-(1->4)-alpha-D-GlcNAc-diphospho-di-trans,poly-cis-dolichol + a di-trans,poly-cis-dolichyl beta-D-glucosyl phosphate = an alpha-D-Glc-(1->3)-alpha-D-Glc-(1->3)-alpha-D-Man-(1->2)-alpha-D-Man-(1->2)-alpha-D-Man-(1->3)-[alpha-D-Man-(1->2)-alpha-D-Man-(1->3)-[alpha-D-Man-(1->2)-alpha-D-Man-(1->6)]-alpha-D-Man-(1->6)]-beta-D-Man-(1->4)-beta-D-GlcNAc-(1->4)-alpha-D-GlcNAc-diphospho-di-trans,poly-cis-dolichol + a di-trans,poly-cis-dolichyl phosphate + H(+) [RHEA:31307]
Member: ditrans,polycis-polyprenyl diphosphate synthase [(2E,6E)-farnesyl diphosphate specific] (EC 2.5.1.87). Genes: TOPH_05068 (A0A0L0N924)
  n isopentenyl diphosphate + (2E,6E)-farnesyl diphosphate = a di-trans,poly-cis-polyprenyl diphosphate + n diphosphate [RHEA:53008]
Member: dolichyl-phosphate-mannose--protein mannosyltransferase (EC 2.4.1.109). Genes: TOPH_09036 (A0A0L0MX25), TOPH_03523 (A0A0L0NDM1), TOPH_00870 (A0A0L0NL95)
  a di-trans,poly-cis-dolichyl beta-D-mannosyl phosphate + L-threonyl-[protein] = 3-O-(alpha-D-mannosyl)-L-threonyl-[protein] + a di-trans,poly-cis-dolichyl phosphate + H(+) [RHEA:53396]
  a di-trans,poly-cis-dolichyl beta-D-mannosyl phosphate + L-seryl-[protein] = 3-O-(alpha-D-mannosyl)-L-seryl-[protein] + a di-trans,poly-cis-dolichyl phosphate + H(+) [RHEA:17377]
Member: mannosyl-oligosaccharide 1,2-alpha-mannosidase (EC 3.2.1.113). Genes: TOPH_06781 (A0A0L0N3M9), TOPH_05932 (A0A0L0N6G1)
  N(4)-(alpha-D-Man-(1->2)-alpha-D-Man-(1->2)-alpha-D-Man-(1->3)-[alpha-D-Man-(1->3)-[alpha-D-Man-(1->2)-alpha-D-Man-(1->6)]-alpha-D-Man-(1->6)]-beta-D-Man-(1->4)-beta-D-GlcNAc-(1->4)-beta-D-GlcNAc)-L-asparaginyl-[protein] (N-glucan mannose isomer 8A1,2,3B1,3) + 3 H2O = N(4)-(alpha-D-Man-(1->3)-[alpha-D-Man-(1->3)-[alpha-D-Man-(1->6)]-alpha-D-Man-(1->6)]-beta-D-Man-(1->4)-beta-D-GlcNAc-(1->4)-beta-D-GlcNAc)-L-asparaginyl-[protein] (N-glucan mannose isomer 5A1,2) + 3 beta-D-mannose [RHEA:56028]
  N(4)-(alpha-D-Man-(1->2)-alpha-D-Man-(1->2)-alpha-D-Man-(1->3)-[alpha-D-Man-(1->2)-alpha-D-Man-(1->3)-[alpha-D-Man-(1->2)-alpha-D-Man-(1->6)]-alpha-D-Man-(1->6)]-beta-D-Man-(1->4)-beta-D-GlcNAc-(1->4)-beta-D-GlcNAc)-L-asparaginyl-[protein] (N-glucan mannose isomer 9A1,2,3B1,2,3) + 4 H2O = N(4)-(alpha-D-Man-(1->3)-[alpha-D-Man-(1->3)-[alpha-D-Man-(1->6)]-alpha-D-Man-(1->6)]-beta-D-Man-(1->4)-beta-D-GlcNAc-(1->4)-beta-D-GlcNAc)-L-asparaginyl-[protein] (N-glucan mannose isomer 5A1,2) + 4 beta-D-mannose [RHEA:56008]
Member: polyprenal reductase (EC 1.3.1.94). Genes: TOPH_00654 (A0A0L0NMC0)
  a di-trans,poly-cis-dolichal + NADP(+) = a di-trans,poly-cis-polyprenal + NADPH + H(+) [RHEA:80727]
Other members. Genes: TOPH_08782 (A0A0L0MXG4), TOPH_08402 (A0A0L0MYN8), TOPH_08308 (A0A0L0MYV7), TOPH_06180 (A0A0L0N5U7), TOPH_04474 (A0A0L0N9S4), TOPH_04339 (A0A0L0NAN8), TOPH_03932 (A0A0L0NC30), TOPH_03096 (A0A0L0NDM7), TOPH_03063 (A0A0L0NEA7), TOPH_02468 (A0A0L0NFZ8), TOPH_02048 (A0A0L0NGI6), TOPH_00132 (A0A0L0NLU8), TOPH_00319 (A0A0L0NM68)

Pathway: protein glycosylation (protein modification) in Tolypocladium ophioglossoides CBS 100239.
